MapMan bin: RNA processing > RNA surveillance > exosome complex > EXO9 core complex > component RRP42
Species: Trochodendron aralioides
Database: MapMan bin assignment (PLAZA 5.0)
Identifier: 16.4.1.1.3
Parent bin: RNA processing > RNA surveillance > exosome complex > EXO9 core complex

Genes assigned to this bin (1):
- TAR629G0143
